UDP-alpha-D-glucuronate biosynthesis in Edaphosphingomonas fennica

Class: Nucleotide-sugar biosynthesis. Proteins placed by automatic annotation (unreviewed entries).

Sub-pathway: UDP-alpha-D-glucuronate from UDP-alpha-D-glucose
Step 1 of 1: UDP-glucose 6-dehydrogenase (EC 1.1.1.22). Genes: CV103_00230 (A0A2T4I8E1)
  UDP-alpha-D-glucose + 2 NAD(+) + H2O = UDP-alpha-D-glucuronate + 2 NADH + 3 H(+) [RHEA:23596]
